Organism: Beta vulgaris
Source: MapMan bin assignment (PLAZA 5.0)

Genes assigned to this bin (1):
- EL10Ac5g11903

MapMan bin: Carbohydrate metabolism > sucrose metabolism > biosynthesis > cytosolic phosphoglucose isomerase
Identifier: 3.1.2.4
Parent bin: Carbohydrate metabolism > sucrose metabolism > biosynthesis
